Pathway: Terpenoid backbone biosynthesis - Limosilactobacillus allomucosae
KEGG pathway lalo00900
Organism: Limosilactobacillus allomucosae (Prokaryotes > Bacteria > Bacilli > Limosilactobacillus)
Derived from the reference map by orthology, which does not show that the pathway is active here.
Only part of this genome's gene assignments is listed here.
Class: Metabolism > Metabolism of terpenoids and polyketides

Terpenoids, also known as isoprenoids, are a large class of natural products consisting of isoprene (C5) units. There are two biosynthetic pathways, the mevalonate pathway and the non-mevalonate pathway or the MEP/DOXP pathway, for the terpenoid building blocks: isopentenyl diphosphate (IPP) and dimethylallyl diphosphate (DMAPP). The action of prenyltransferases then generates higher-order building blocks: geranyl diphosphate (GPP), farsenyl diphosphate (FPP), and geranylgeranyl diphosphate (GGPP), which are the precursors of monoterpenoids (C10), sesquiterpenoids (C15), and diterpenoids (C20), respectively. Condensation of these building blocks gives rise to the precursors of sterols (C30) and carotenoids (C40). The MEP/DOXP pathway is absent in higher animals and fungi, but in green plants the MEP/DOXP and mevalonate pathways co-exist in separate cellular compartments. The MEP/DOXP pathway, operating in the plastids, is responsible for the formation of essential oil monoterpenes and linalyl acetate, some sesquiterpenes, diterpenes, and carotenoids and phytol. The mevalonate pathway, operating in the cytosol, gives rise to triterpenes, sterols, and most sesquiterpenes.

C10-C20 isoprenoid biosynthesis, bacteria (module M00364, complete in this genome)
Step 1: Dimethylallyl diphosphate + Isopentenyl diphosphate => Geranyl diphosphate. Dimethylallyl diphosphate + Isopentenyl diphosphate <=> Diphosphate + Geranyl diphosphate (R01658, EC 2.5.1.1). Catalysed by geranylgeranyl diphosphate synthase, type II: ABC765_07665.
Step 2: Geranyl diphosphate + Isopentenyl diphosphate => trans,trans-Farnesyl diphosphate. Geranyl diphosphate + Isopentenyl diphosphate <=> Diphosphate + trans,trans-Farnesyl diphosphate (R02003, EC 2.5.1.10). Catalysed by geranylgeranyl diphosphate synthase, type II: ABC765_07665.
Step 3: trans,trans-Farnesyl diphosphate + Isopentenyl diphosphate => Geranylgeranyl diphosphate. trans,trans-Farnesyl diphosphate + Isopentenyl diphosphate <=> Diphosphate + Geranylgeranyl diphosphate (R02061, EC 2.5.1.29). Catalysed by geranylgeranyl diphosphate synthase, type II: ABC765_07665.

Further reactions
* (R)-Mevalonate => (R)-5-Phosphomevalonate. ATP + (R)-Mevalonate <=> ADP + (R)-5-Phosphomevalonate (R02245, EC 2.7.1.36). Catalysed by mevalonate kinase: mvk (ABC765_06815).
* Isopentenyl diphosphate <=> Dimethylallyl diphosphate (R01123, EC 5.3.3.2). Catalysed by isopentenyl-diphosphate Delta-isomerase: fni (ABC765_06830).
* 4-(Cytidine 5'-diphospho)-2-C-methyl-D-erythritol => 2-Phospho-4-(cytidine 5'-diphospho)-2-C-methyl-D-erythritol. 4-(Cytidine 5'-diphospho)-2-C-methyl-D-erythritol + ATP <=> 2-Phospho-4-(cytidine 5'-diphospho)-2-C-methyl-D-erythritol + ADP (R05634, EC 2.7.1.148). Catalysed by 4-diphosphocytidyl-2-C-methyl-D-erythritol kinase: ispE (ABC765_00880).
* (R)-5-Diphosphomevalonate => Isopentenyl diphosphate. ATP + (R)-5-Diphosphomevalonate <=> ADP + Orthophosphate + Isopentenyl diphosphate + CO2 (R01121, EC 4.1.1.33). Catalysed by diphosphomevalonate decarboxylase: mvaD (ABC765_06820).

Modules complete in this genome
* C10-C20 isoprenoid biosynthesis, bacteria (M00364)
